FAD biosynthesis in Methanomethylovorans hollandica DSM 15978

Class: Cofactor biosynthesis. Proteins placed by automatic annotation (unreviewed entries).

Sub-pathway: FAD from FMN
Step 1 of 1: FAD synthase (EC 2.7.7.2). Genes: ribL (Metho_0924, L0KVK4)
  FMN + ATP + H(+) = FAD + diphosphate [RHEA:17237]
